Organism: Homo sapiens
Evidence: text mining, prediction, high-throughput screens or automatic expansion of pathway diagrams; not curated as such by hand

Text-mined or predicted regulation:
E2F4 (Transcription factor E2F4) regulates transcription of [this gene product] [HTRIdb, PAZAR, DoRothEA confidence D; PMID 17531812]
Transcription factors without a cited paper, each regulates transcription of [this gene product]: CEBPA, CTCF, EGR1, ETS1, FOXP1, GATA2, HNF4A, MITF, STAT1, TFAP2C [PAZAR, DoRothEA confidence D]; FOS [ENCODE-proximal, PAZAR, DoRothEA confidence D]; FOXA1 [ARACNe-GTEx, ENCODE-proximal, PAZAR, DoRothEA confidence D]; IRF3 [ReMap, DoRothEA confidence D]; PBX3, USF1 [ENCODE-proximal]

Target: SLC26A2
Identifier: P50443
Protein name: Sulfate transporter